L-asparagine biosynthesis in Segatella oris C735

Class: Amino-acid biosynthesis. Proteins placed by automatic annotation (unreviewed entries).

Sub-pathway: L-asparagine from L-aspartate (ammonia route)
Step 1 of 1: aspartate--ammonia ligase (EC 6.3.1.1). Genes: asnA (HMPREF0665_01099, D7NC36)
  L-aspartate + NH4(+) + ATP = L-asparagine + AMP + diphosphate + H(+) [RHEA:11372]
